# RNA processing > RNA modification > adenosine deamination > TAD2-TAD3 tRNA adenosine deaminase complex

Organism: Quercus lobata
Source: MapMan bin assignment (PLAZA 5.0)

RNA processing > RNA modification > adenosine deamination > TAD2-TAD3 tRNA adenosine deaminase complex > component TAD2 (1):
QL07p021332

RNA processing > RNA modification > adenosine deamination > TAD2-TAD3 tRNA adenosine deaminase complex > component TAD3 (1):
EMB2820

Identifier: 16.5.1.2
Parent bin: RNA processing > RNA modification > adenosine deamination
Child terms with annotated genes: RNA processing > RNA modification > adenosine deamination > TAD2-TAD3 tRNA adenosine deaminase complex > component TAD2 (1); RNA processing > RNA modification > adenosine deamination > TAD2-TAD3 tRNA adenosine deaminase complex > component TAD3 (1)
